AGORA2 Escherichia fergusonii ATCC 35469: Glyoxylate and dicarboxylate metabolism
Organism: Escherichia fergusonii ATCC 35469
8 reactions and 16 genes.

- Formate + NAD+ → CO2 + NADH in the cytosol. Formate Dehydrogenase (EC 1.2.1.2), encoded by g.2499.peg.538 or g.2499.peg.272 or g.2499.peg.135 or g.2499.peg.3215 or g.2499.peg.3550 or g.2499.peg.3145 or g.2499.peg.3992.
- CO2 + glycolaldehyde → H+ + 3-hydroxypyruvate in the cytosol. Glycoaldehyde:CO2 ligase (EC 4.1.1.40), encoded by g.2499.peg.2606 or g.2499.peg.97.
- CoA + H+ + L-malate ⇌ Acetyl-CoA + glyoxylate + H2O in the cytosol. Glyoxylate synthase, reversible (EC 2.3.3.9), encoded by 585054.5.3903_44.peg.
- 2-phosphonatoglycolate(3-) + H2O → glycolate + phosphate in the cytosol. Phosphoglycolate Phosphatase (EC 3.1.3.18), encoded by g.2499.peg.2625.
- L-tartrate → H2O + Oxaloacetate in the cytosol. L(+)-tartrate dehydratase (EC 4.2.1.32), encoded by g.2499.peg.2882 or g.2499.peg.2220.
- 2-Hydroxy-3-oxopropanoate + H+ + NADH → D-glycerate + NAD+ in the cytosol. tartronate semialdehyde reductase irreversible, encoded by g.2499.peg.3731 or g.2499.peg.3731.
- ATP + D-glycerate → D-Glycerate 2-phosphate + ADP + H+ in the cytosol. Glycerate Kinase (EC 2.7.1.165, 2.7.1.31), encoded by g.2499.peg.4149 or g.2499.peg.268.
- 2-Hydroxy-3-oxopropanoate + H+ + NADPH ⇌ D-glycerate + NADP+ in the cytosol. tartronate semialdehyde reductase, NADP (EC 1.1.1.60), encoded by g.2499.peg.3731 or g.2499.peg.3731.